L-homocysteine biosynthesis in Lihuaxuella thermophila

Class: Amino-acid biosynthesis. Proteins placed by automatic annotation (unreviewed entries).

Sub-pathway: L-homocysteine from S-adenosyl-L-homocysteine
Step 1 of 1: adenosylhomocysteinase (EC 3.13.2.1). Genes: ahcY (SAMN05444955_105259, A0A1H8DPB5)
  S-adenosyl-L-homocysteine + H2O = L-homocysteine + adenosine [RHEA:21708]
